CTP biosynthesis via salvage pathway in Mobilisporobacter senegalensis

Class: Pyrimidine metabolism. Proteins placed by automatic annotation (unreviewed entries).

Sub-pathway: CTP from cytidine
Step 1 of 3: uridine/cytidine kinase (EC 2.7.1.48). Genes: udk (EDD66_105179, A0A3N1XNI0)
  cytidine + ATP = CMP + ADP + H(+) [RHEA:24674]
  uridine + ATP = UMP + ADP + H(+) [RHEA:16825]
